(S)-allantoin degradation in Suillus luteus UH-Slu-Lm8-n1

Class: Nitrogen metabolism. Proteins placed by automatic annotation (unreviewed entries).

Sub-pathway: allantoate from (S)-allantoin
Step 1 of 1: allantoinase (EC 3.5.2.5). Genes: CY34DRAFT_802321 (A0A0D0BF42), CY34DRAFT_597832 (A0A0D0BNE4)
  (S)-allantoin + H2O = allantoate + H(+) [RHEA:17029]
